Phosphatidylcholine biosynthesis in Prunus persica

Class: Phospholipid metabolism. Proteins placed by automatic annotation (unreviewed entries).

Member: phosphatidyl-N-methylethanolamine N-methyltransferase (EC 2.1.1.71). Genes: PRUPE_3G098300 (M5WR52)
  a 1,2-diacyl-sn-glycero-3-phospho-N,N-dimethylethanolamine + S-adenosyl-L-methionine = a 1,2-diacyl-sn-glycero-3-phosphocholine + S-adenosyl-L-homocysteine + H(+) [RHEA:32739]
  a 1,2-diacyl-sn-glycero-3-phospho-N-methylethanolamine + S-adenosyl-L-methionine = a 1,2-diacyl-sn-glycero-3-phospho-N,N-dimethylethanolamine + S-adenosyl-L-homocysteine + H(+) [RHEA:32735]
Other members. Genes: PRUPE_6G072500 (A0A251NLJ6)
